Hydrogen sulfide biosynthesis in Polynucleobacter asymbioticus QLW-P1DMWA-1

Class: Sulfur metabolism. Proteins placed by automatic annotation (unreviewed entries).

Sub-pathway: sulfite from sulfate
Step 2 of 3: adenylyl-sulfate kinase (EC 2.7.1.25). Genes: cysC (Pnuc_0334, A4SVP0), cysC (Pnuc_1099, A4SXV1)
  adenosine 5'-phosphosulfate + ATP = 3'-phosphoadenylyl sulfate + ADP + H(+) [RHEA:24152]
